Organism: Capnocytophaga canimorsus Cc5. Proteins placed by automatic annotation (unreviewed entries).

Sub-pathway: carbamoyl phosphate from bicarbonate
Step 1 of 1: carbamoyl-phosphate synthase (glutamine-hydrolyzing) (EC 6.3.5.5). Genes: carA (Ccan_04690, F9YS38)
  hydrogencarbonate + L-glutamine + 2 ATP + H2O = carbamoyl phosphate + L-glutamate + 2 ADP + phosphate + 2 H(+) [RHEA:18633]
  L-glutamine + H2O = L-glutamate + NH4(+) [RHEA:15889]

Pathway: L-arginine biosynthesis (amino-acid biosynthesis) in Capnocytophaga canimorsus Cc5.
